Glycolysis in Alkalicella caledoniensis

Class: Carbohydrate degradation. Proteins placed by automatic annotation (unreviewed entries).

Sub-pathway: D-glyceraldehyde 3-phosphate and glycerone phosphate from D-glucose
Step 2 of 4: glucose-6-phosphate isomerase (EC 5.3.1.9). Genes: pgi (HYG86_12825, A0A7G9WA79)
  alpha-D-glucose 6-phosphate = beta-D-fructose 6-phosphate [RHEA:11816]
Step 3 of 4: 6-phosphofructokinase (EC 2.7.1.11). Genes: pfkA (HYG86_13145, A0A7G9WDE2)
  beta-D-fructose 6-phosphate + ATP = beta-D-fructose 1,6-bisphosphate + ADP + H(+) [RHEA:16109]

Sub-pathway: D-glyceraldehyde 3-phosphate from glycerone phosphate
Step 1 of 1: triose-phosphate isomerase (EC 5.3.1.1). Genes: tpiA (HYG86_06185, A0A7G9W6S6)
  D-glyceraldehyde 3-phosphate = dihydroxyacetone phosphate [RHEA:18585]

Sub-pathway: pyruvate from D-glyceraldehyde 3-phosphate
Step 2 of 5: phosphoglycerate kinase (EC 2.7.2.3). Genes: pgk (HYG86_06190, A0A7G9W6S7)
  (2R)-3-phosphoglycerate + ATP = (2R)-3-phospho-glyceroyl phosphate + ADP [RHEA:14801]
Step 3 of 5: phosphoglycerate mutase (2,3-diphosphoglycerate-dependent) (EC 5.4.2.11); phosphoglycerate mutase (2,3-diphosphoglycerate-independent) (EC 5.4.2.12). Genes: gpmI (HYG86_06180, A0A7G9W6S5)
  (2R)-2-phosphoglycerate = (2R)-3-phosphoglycerate [RHEA:15901]
Step 4 of 5: phosphopyruvate hydratase (EC 4.2.1.11). Genes: eno (HYG86_06175, A0A7G9W6S4)
  (2R)-2-phosphoglycerate = phosphoenolpyruvate + H2O [RHEA:10164]
Step 5 of 5: pyruvate kinase (EC 2.7.1.40). Genes: pyk (HYG86_13150, A0A7G9WAE2)
  pyruvate + ATP = phosphoenolpyruvate + ADP + H(+) [RHEA:18157]
